Hydrogen sulfide biosynthesis in Brevundimonas subvibrioides ATCC 15264

Class: Sulfur metabolism. Proteins placed by automatic annotation (unreviewed entries).

Sub-pathway: sulfite from sulfate
Step 1 of 3: sulfate adenylyltransferase (EC 2.7.7.4). Genes: cysD (Bresu_1493, D9QGI8)
  sulfate + ATP + H(+) = adenosine 5'-phosphosulfate + diphosphate [RHEA:18133]
Step 1 of 3: sulfate adenylyltransferase (EC 2.7.7.4); adenylyl-sulfate kinase (EC 2.7.1.25). Genes: cysC (Bresu_1492, D9QGI7)
  sulfate + ATP + H(+) = adenosine 5'-phosphosulfate + diphosphate [RHEA:18133]
  adenosine 5'-phosphosulfate + ATP = 3'-phosphoadenylyl sulfate + ADP + H(+) [RHEA:24152]
